One subsystem of AGORA2 Comamonas aquatica NBRC 14918, a genome-scale metabolic model of Comamonas aquatica NBRC 14918, version 2.01: 30 reactions and 31 genes.

- (R)-2,3-Dihydroxy-3-methylpentanoate + Nicotinamide adenine dinucleotide phosphate ⇌ (R)-3-Hydroxy-3-methyl-2-oxopentanoate + proton + Nicotinamide adenine dinucleotide phosphate - reduced in the cytosol. (R)-2,3-Dihydroxy-3-methylpentanoate:NADP+ oxidoreductase (EC 1.1.1.86), encoded by CA2_RS05120.
- (S)-2-Aceto-2-hydroxybutanoate ⇌ (R)-3-Hydroxy-3-methyl-2-oxopentanoate in the cytosol. (S)-2-Aceto-2-hydroxybutanoate isomerase (EC 1.1.1.86, 5.4.99.3), encoded by CA2_RS05120.
- 2 isobutyryl-CoA(4-) + O2 → 2 2-Methylprop-2-enoyl-CoA + 2 Water in the cytosol. acyl-CoA dehydrogenase (Isobutiryl-CoA) (EC 1.3.8.1), encoded by CA2_RS06960.
- Flavin adenine dinucleotide oxidized + isobutyryl-CoA(4-) ⇌ 2-Methylprop-2-enoyl-CoA + Flavin adenine dinucleotide reduced in the cytosol. 2-Methylpropanoyl-coa[c]:(acceptor) 2,3-oxidoreductase (EC 1.3.8.1, 1.3.8.7, 1.3.99.12), encoded by CA2_RS03620 or CA2_RS01725.
- (R)-2,3-Dihydroxy-3-methylbutanoate → 3-methyl-2-oxobutanoate + Water in the cytosol. dihydroxy-acid dehydratase (2,3-dihydroxy-3-methylbutanoate) (EC 4.2.1.9), encoded by CA2_RS05305.
- 3-Carboxy-3-hydroxy-4-methylpentanoate + Coenzyme A + proton ⇌ 3-methyl-2-oxobutanoate + Acetyl-CoA + Water in the cytosol. 3-methyl-2-oxobutanoate synthase (EC 2.3.3.13, 4.1.3.12), encoded by CA2_RS05110.
- (R)-2,3-Dihydroxy-3-methylpentanoate → 3-methyl-2-oxopentanoate + Water in the cytosol. Dihydroxy-acid dehydratase (2,3-dihydroxy-3-methylpentanoate) (EC 4.2.1.9), encoded by CA2_RS05305.
- 3-methyl-2-oxopentanoate + Coenzyme A + Nicotinamide adenine dinucleotide → 2-methylbutanoyl-CoA(4-) + Carbon dioxide + Nicotinamide adenine dinucleotide - reduced in the cytosol. 2-oxoisovalerate dehydrogenase (acylating; 3-methyl-2-oxopentanoate) (EC 1.2.1.25), no gene assigned.
- 2-methylbutanoyl-CoA(4-) + Flavin adenine dinucleotide oxidized ⇌ 2-methylcrotonoyl-CoA(4-) + Flavin adenine dinucleotide reduced in the cytosol. (S)-2-methylbutanoyl-coa[c]:acceptor 2,3-oxidoreductase (EC 1.3.8.1, 1.3.8.7, 1.3.99.12), encoded by CA2_RS03620 or CA2_RS01725.
- 2 2-methylbutanoyl-CoA(4-) + O2 → 2 2-methylcrotonoyl-CoA(4-) + 2 Water in the cytosol. (S)-2-methylbutanoyl-CoA:oxygen 2,3-oxidoreductase (EC 1.3.8.1), encoded by CA2_RS06960.
- 3-hydroxy-2-methylpropanoate + Nicotinamide adenine dinucleotide → 2-methyl-3-oxopropanoate + proton + Nicotinamide adenine dinucleotide - reduced in the cytosol. 3 hydroxyisobutyrate dehydrogenase (EC 1.1.1.31), encoded by CA2_RS03605 or (CA2_RS11765 or CA2_RS04055 or CA2_RS13305 or CA2_RS13180).
- 2-methyl-3-oxopropanoate + Coenzyme A + Nicotinamide adenine dinucleotide → Carbon dioxide + Nicotinamide adenine dinucleotide - reduced + Propanoyl-CoA in the cytosol. methylmalonate-semialdehyde dehydrogenase (EC 1.2.1.27), encoded by CA2_RS03630 or CA2_RS12005.
- 3-Carboxy-2-hydroxy-4-methylpentanoate + Nicotinamide adenine dinucleotide ⇌ 3-Carboxy-4-methyl-2-oxopentanoate + proton + Nicotinamide adenine dinucleotide - reduced in the cytosol. 3-isopropylmalate dehydrogenase (EC 1.1.1.85), encoded by CA2_RS00235.
- 3-Carboxy-2-hydroxy-4-methylpentanoate ⇌ 2-Isopropylmaleate + Water in the cytosol. 3-isopropylmalate dehydratase (EC 4.2.1.33), encoded by CA2_RS00230 or CA2_RS00220 or (CA2_RS00230 and CA2_RS00220).
- 2-Isopropylmaleate + Water ⇌ 3-Carboxy-3-hydroxy-4-methylpentanoate in the cytosol. 2-isopropylmalate hydratase (EC 4.2.1.33), encoded by CA2_RS00230 or CA2_RS00220 or (CA2_RS00230 and CA2_RS00220).
- (R)-2,3-Dihydroxy-3-methylbutanoate + Nicotinamide adenine dinucleotide phosphate ⇌ (S)-2-Acetolactate + proton + Nicotinamide adenine dinucleotide phosphate - reduced in the cytosol. ketol-acid reductoisomerase (2,3-dihydroxy-3-methylbutanoate) (EC 1.1.1.86), encoded by CA2_RS05120.
- (S)-2-Acetolactate + Thiamine diphosphate ⇌ Hydroxy ethyl Thiamin diphosphate + Pyruvate in the cytosol. 2-Acetolactate pyruvate-lyase (carboxylating) (EC 2.2.1.6), encoded by CA2_RS05130 and CA2_RS05125.
- 2-Oxobutanoate + Hydroxy ethyl Thiamin diphosphate ⇌ (S)-2-Aceto-2-hydroxybutanoate + Thiamine diphosphate in the cytosol. (S)-2-Aceto-2-hydroxybutanoate pyruvate-lyase (carboxylating) (EC 2.2.1.6), encoded by CA2_RS05130 and CA2_RS05125.
- proton + Pyruvate + Thiamine diphosphate → Carbon dioxide + Hydroxy ethyl Thiamin diphosphate in the cytosol. pyruvatethiamin diphosphate acetaldehydetransferase (EC 2.2.1.6), encoded by (CA2_RS05130 and CA2_RS05125) or CA2_RS13925.
- S-Acetyldihydrolipoamide + Thiamine diphosphate → Hydroxy ethyl Thiamin diphosphate + lipoamide in the cytosol. Lipoamide synthase (EC 1.2.4.1), encoded by CA2_RS13925.
- (S)-2-Acetolactate ⇌ 2-Oxo-3-hydroxyisovalerate in the cytosol. (S)-2-Acetolactate isomerase (EC 5.4.99.3, 1.1.1.86), encoded by CA2_RS05120.
- (R)-2,3-Dihydroxy-3-methylbutanoate + Nicotinamide adenine dinucleotide phosphate ⇌ 2-Oxo-3-hydroxyisovalerate + proton + Nicotinamide adenine dinucleotide phosphate - reduced in the cytosol. ketol-acid reductoisomerase (2,3-dihydroxy-3-methylbutanoate) (EC 1.1.1.86), encoded by CA2_RS05120.
- 2-Oxoglutarate + L-leucine ⇌ 4-methyl-2-oxopentanoate + L-glutamate in the cytosol. Leucine Transaminase (EC 2.6.1.42, 2.6.1.6, 2.6.1.67), no gene assigned.
- 4-methyl-2-oxopentanoate + Coenzyme A + Nicotinamide adenine dinucleotide ⇌ Carbon dioxide + Isovaleryl-CoA + Nicotinamide adenine dinucleotide - reduced in the cytosol. 2-oxoisovalerate dehydrogenase (acylating; 4-methyl-2-oxopentaoate) (EC 1.2.1.25), no gene assigned.
- Flavin adenine dinucleotide oxidized + Isovaleryl-CoA ⇌ 3-methylbut-2-enoyl-CoA(4-) + Flavin adenine dinucleotide reduced in the cytosol. 3-Methylbutanoyl-CoA:(acceptor) 2,3-oxidoreductase (EC 1.3.8.4), encoded by CA2_RS06995.
- 3-methylbut-2-enoyl-CoA(4-) + ATP + Bicarbonate ⇌ trans-3-methylglutaconyl-CoA(5-) + ADP + proton + hydrogenphosphate in the cytosol. Methylcrotonyl-CoA carboxylase (EC 6.4.1.4), encoded by CA2_RS07225 or (CA2_RS07210 and unknown gene).
- Hydroxymethylglutaryl-CoA ⇌ trans-3-methylglutaconyl-CoA(5-) + Water in the cytosol. (S)-3-Hydroxy-3-methylglutaryl-CoA hydro-lyase (EC 4.2.1.18), encoded by CA2_RS07215.
- 2-methylacetoacetyl-CoA(4-) + Coenzyme A → Acetyl-CoA + Propanoyl-CoA in the cytosol. 2-Methylacetyl-CoA thiolase (EC 2.3.1.16), encoded by CA2_RS04050 or CA2_RS13425 or CA2_RS06980 or CA2_RS13310 or CA2_RS02030 or CA2_RS13185.
- Coenzyme A + 3-oxopropanoate + Nicotinamide adenine dinucleotide → Acetyl-CoA + Carbon dioxide + Nicotinamide adenine dinucleotide - reduced in the cytosol. methylmalonate-semialdehyde dehydrogenase (malonic semialdehyde) (EC 1.2.1.27), encoded by CA2_RS12005 or CA2_RS03630.
- Acetoacetate + Succinyl-CoA → Acetoacetyl-CoA + Succinate in the cytosol. 3-oxoacid CoA-transferase (Succinyl-CoA: acetoacetate) (EC 2.8.3.5), encoded by CA2_RS03410 or CA2_RS03400.

Subsystem: Valine, leucine, and isoleucine metabolism